AGORA2 Eubacterium plexicaudatum ASF492: Pyrimidine synthesis
Organism: Eubacterium plexicaudatum ASF492
13 reactions and 19 genes.

- 2 ATP + L-glutamine + H2O + Bicarbonate → 2 ADP + Carbamoyl phosphate + L-glutamate + 2 H+ + phosphate in the cytosol. Carbamoyl-Phosphate Synthase (Glutamine-Hydrolysing) (EC 6.3.5.5), encoded by (C823_RS23455 or C823_RS07815) and (C823_RS16800 or C823_RS23460).
- L-aspartate + Carbamoyl phosphate → N-Carbamoyl-L-aspartate + H+ + phosphate in the cytosol. aspartate carbamoyltransferase (EC 2.1.3.2), encoded by (C823_RS04755 or C823_RS04560) or C823_RS04565.
- (S)-dihydroorotate + H2O ⇌ N-Carbamoyl-L-aspartate + H+ in the cytosol. Dihydroorotase (EC 3.5.2.3), encoded by C823_RS07550.
- ATP + L-glutamine + H2O + UTP → ADP + CTP + L-glutamate + 2 H+ + phosphate in the cytosol. CTP Synthase (Glutamine) (EC 6.3.4.2), encoded by C823_RS22695.
- (S)-dihydroorotate + Ubiquinone-8 → Orotate + Ubiquinol-8 in the cytosol. dihydoorotic acid dehydrogenase (quinone8) (EC 1.3.5.2), encoded by C823_RS07535 and C823_RS07540.
- Orotate + 5-Phospho-alpha-D-ribose 1-diphosphate → Orotidine 5-phosphate + Diphosphate in the cytosol. Orotidine-5-phosphate pyrophosphate phosphoribosyltransferase (EC 2.4.2.10), encoded by C823_RS28110.
- H+ + Orotidine 5-phosphate → CO2 + UMP in the cytosol. Orotidine-5-Phosphate Decarboxylase (EC 4.1.1.23), encoded by C823_RS07545.
- (S)-dihydroorotate + Menaquinone 8 → Menaquinol 8 + Orotate in the cytosol. dihydroorotic acid (menaquinone-8) (EC 1.3.5.2), encoded by C823_RS07540 and C823_RS07535.
- GTP + Thymidine → dTMP + GDP + H+ in the cytosol. thymidine kinase GTPThymidine (EC 2.7.1.21), no gene assigned.
- ATP + Uridine → ADP + H+ + UMP in the cytosol. Uridine Kinase (ATP:Uridine) (EC 2.7.1.213, 2.7.1.48), encoded by C823_RS17105.
- GTP + Uridine → GDP + H+ + UMP in the cytosol. uridine kinase (GTP:Uridine) (EC 2.7.1.48), encoded by C823_RS17105.
- ITP(3-) + Uridine → H+ + IDP(3-) + UMP in the cytosol. uridine kinase (ITP:Uridine) (EC 2.7.1.48), encoded by C823_RS17105.
- alpha-D-Ribose 5-phosphate + uracil ⇌ H2O + Pseudouridine 5-phosphate in the cytosol. yUMP synthetase (EC 4.2.1.70), encoded by (C823_RS03835 and C823_RS06275) or (unknown gene and (C823_RS02310 or C823_RS00670) and unknown genes and C823_RS03115 and unknown gene).

Genes: C823_RS04755, C823_RS04560, C823_RS04565, C823_RS23455, C823_RS07815, C823_RS16800, C823_RS23460, C823_RS22695, C823_RS07535, C823_RS07540, C823_RS07550, C823_RS07545, C823_RS28110, C823_RS17105, C823_RS03835, C823_RS06275, C823_RS02310, C823_RS00670, C823_RS03115